1795832.3 (emmamglass/ProbioticsAndWomensHealth): Vitamin B6 metabolism
Organism: Eikenella halliae
12 reactions and 9 genes.
The model file names no subsystems; reactions are grouped by the subsystem or pathway that their identifiers have in BiGG, VMH, KEGG or MetaCyc, so a group may be only a fragment of its pathway.
Gene identifiers with a prefix, such as eex:EZJ17_07945, appear to be sequence matches in KEGG and can belong to other species.

- 4-(Phosphonooxy)-threonine + NAD ⇌ 2-Amino-3-oxo-4-phosphonooxybutyrate + NADH + H+ in the cytosol. NAD-dependent threonine 4-phosphate dehydrogenase (EC 1.1.1.262), encoded by eex:EZJ17_07945 or rhj:HZY79_12550.
- H+ + 2-Amino-3-oxo-4-phosphonooxybutyrate → 3-Amino-2-oxopropyl phosphate + CO2 in the cytosol. rxn05116, encoded by eex:EZJ17_07945 or rhj:HZY79_12550.
- 1-deoxy-D-xylulose5-phosphate + 3-Amino-2-oxopropyl phosphate → Pyridoxine phosphate + 2 H2O + Phosphate + H+ in the cytosol. pyridoxine 5'-phosphate synthase (EC 2.6.99.2), encoded by ecor:SAMEA4412678_1352 or ctt:CtCNB1_0984.
- O2 + Pyridoxine phosphate → Pyridoxal phosphate + H2O2 in the cytosol. 1.4.3.5 (Plastidal), encoded by mass:CR152_11255 or ecor:SAMEA4412678_0996.
- ATP + Pyridoxal ⇌ ADP + Pyridoxal phosphate + H+ in the cytosol. Rxnbwi-11.D (EC 2.7.1.35), encoded by rsk:RSKD131_0231.
- ATP + Pyridoxol ⇌ ADP + H+ + Pyridoxine phosphate in the cytosol. 2.7.1.35 (Plastidal) (EC 2.7.1.-), encoded by rsk:RSKD131_0231.
- H2O + 4-(Phosphonooxy)-threonine → 4-Hydroxy-L-threonine + Phosphate in the cytosol. O-Phospho-4-hydroxy-L-threonine phospho-lyase (adding water) (EC 4.2.3.1), encoded by ecor:SAMEA4412678_0140.
- Pyridoxol + O2 → Pyridoxal + H2O2 in the cytosol. Pyridoxine:oxygen oxidoreductase (deaminating) (EC 1.1.3.12, 1.4.3.5), encoded by mass:CR152_11255 or ecor:SAMEA4412678_0996.
- PM + H2O + O2 → NH3 + H2O2 + Pyridoxal in the cytosol. Pyridoxamine:oxygen oxidoreductase (deaminating) (EC 1.4.3.5), encoded by mass:CR152_11255 or ecor:SAMEA4412678_0996.
- ATP + PM ⇌ ADP + H+ + Pyridoxamine phosphate in the cytosol. 2.7.1.35 (Plastidal), encoded by rsk:RSKD131_0231.
- Pyridoxamine phosphate + H2O + O2 → NH3 + Pyridoxal phosphate + H2O2 in the cytosol. 1.4.3.5 (Plastidal), encoded by mass:CR152_11255 or ecor:SAMEA4412678_0996.
- 4-(Phosphonooxy)-threonine + 2-Oxoglutarate ⇌ 2-Oxo-3-hydroxy-4-phosphobutanoate + L-Glutamate in the cytosol. O-Phospho-4-hydroxy-L-threonine:2-oxoglutarate aminotransferase (EC 2.6.1.52), encoded by ecor:SAMEA4412678_1675.